A KEGG organism pathway
Organism: Peptostreptococcus anaerobius (Prokaryotes > Bacteria > Clostridia > Peptostreptococcus)
Genes are placed on KEGG's reference pathway by orthology. The organism may not use every step.
Only part of this genome's gene assignments is listed here.

## Genes
* mraY (M1L67_05360): phospho-N-acetylmuramoyl-pentapeptide-transferase [K01000; EC 2.7.8.13]
* alr (M1L67_03855): alanine racemase [K01775; EC 5.1.1.1]
* alr (M1L67_09490): alanine racemase [K01775; EC 5.1.1.1]
* murG (M1L67_05330): UDP-N-acetylglucosamine--N-acetylmuramyl-(pentapeptide) pyrophosphoryl-undecaprenol N-acetylglucosamine transferase [K02563; EC 2.4.1.227]

The pathway described above: Vancomycin resistance - Peptostreptococcus anaerobius
KEGG pathway panb01502
Class: Human Diseases > Drug resistance: antimicrobial

Vancomycin (VCM) is a glycopeptide antibiotic agent that inhibits the synthesis of peptidolgycan in the production of bacterial cell walls. It is active in most Gram-positive bacteria and acts by binding to the D-Ala-D-Ala C-terminus of pentapeptide, thus blocking the addition of subunits to the peptidoglycan backbone. The resistance to VCM was first described among enterococci in the late 1980s in Europe. Subsequently, vancomycin-resistant enteococci (VRE) have been observed in many countries. The genes encoding resistance are carried on plasmids that can tranfer themselves from cell to cell and on tranponsons that can jump from plamids to the chromosome. Up to now, at least six resistance operon types are characterized, namely VanA, VanB, VanC, VanD, VanE and VanG. The VanA and VanB operons are detected on plasmids or in the chromosome, whereas the rest are found in the chromosome. In addition, Streptomyces, which is non-pathogenic, non-glycopeptide-producing actinomycete, also shows high-level resistance to VCM. In Streptomyces, novel genes (vanK and vanJ) are characterized with no counterparts found in the resistance clusters of pathogenic bacteria. The expression of vancomycin resistance pathway is induced by the VanS-VanR two component system, and D-Ala-D-Lac or D-Ala-D-Ser dipsipeptides are formed in place of D-Ala-D-Ala dipeptide. Thus, VCM cannot bind to pentadepsipeptide[D-Lac] or pentadepsipeptide[D-Ser]. The D-Ala-D-Lac variation shows high levels of resistance to VCM, especially in VanA type, wheras the D-Ala-D-Ser variation shows low levels of resistance. The modified pepidoglycan can interact with cross-linking enzymes (PBPs), thus cell wall is successfully formed.
